# Enzyme classification > EC_2 transferases > EC_2.3 acyltransferase

Organism: Lotus japonicus
Source: MapMan bin assignment (MapMan store resource 543)

Genes assigned to this bin (44):
lotjagi1g1v0473800_lc, lotjagi5g1v0215400, lotjagi1g1v0356200, lotjagi5g1v0273200, lotjagi2g1v0266600, lotjagi2g1v0346100, lotjagi4g1v0362800, lotjagi4g1v0103600, lotjagi1g1v0513700, lotjagi6g1v0177000, lotjagi4g1v0320400, lotjagi6g1v0187200, lotjagi3g1v0233700, lotjagi1g1v0644300, lotjagi3g1v0227200, lotjagi6g1v0161300, lotjagi2g1v0123200_lc, lotjagi1g1v0356700_lc, lotjagi5g1v0203000, lotjagi6g1v0175400, lotjagi6g1v0171500, lotjagi4g1v0421300, lotjagi1g1v0362500, lotjagi2g1v0268100, lotjagi4g1v0362900,
lotjagi1g1v0513900_lc, lotjagi4g1v0103400, lotjagi6g1v0172400, lotjagi3g1v0086000, lotjagi1g1v0513500, lotjagi2g1v0266700, lotjagi6g1v0070700, lotjagi6g1v0057400, lotjagi4g1v0103700, lotjagi5g1v0012500, lotjagi1g1v0356500, lotjagi3g1v0227000, lotjagi1g1v0514100, lotjagi1g1v0203300, lotjagi4g1v0043700, lotjagi1g1v0780200, lotjagi1g1v0644200, lotjagi6g1v0171600, lotjagi1g1v0123800

Identifier: 50.2.3
Parent bin: Enzyme classification > EC_2 transferases
